Pentose phosphate pathway in Arenibacter algicola SMS7
Subsystem of EMBL GEMs Arenibacter algicola SMS7, a genome-scale metabolic model of Arenibacter algicola SMS7. It holds 12 reactions and 13 genes.
The model file names no subsystems; reactions are grouped by the subsystem or pathway that their identifiers have in BiGG, VMH, KEGG or MetaCyc, so a group may be only a fragment of its pathway.

reaction | equation | compartment | EC | gene rule | PMID
EDA: 2-dehydro-3-deoxy-phosphogluconate aldolase | 2-Dehydro-3-deoxy-D-gluconate 6-phosphate -> Glyceraldehyde 3-phosphate + Pyruvate | cytosol | 4.1.2.55 | WP_093976906.1 | -
TALA: Transaldolase | Glyceraldehyde 3-phosphate + Sedoheptulose 7-phosphate <-> D-Erythrose 4-phosphate + D-Fructose 6-phosphate | cytosol | 2.2.1.2 | WP_093980168.1 | -
FBA3: Sedoheptulose 1,7-bisphosphate D-glyceraldehyde-3-phosphate-lyase | Sedoheptulose 1,7-bisphosphate <-> Dihydroxyacetone phosphate + D-Erythrose 4-phosphate | cytosol | 4.1.2.13 | WP_031442676.1 | -
TKT2: Transketolase | D-Erythrose 4-phosphate + D-Xylulose 5-phosphate <-> D-Fructose 6-phosphate + Glyceraldehyde 3-phosphate | cytosol | 2.2.1.1 | WP_031444765.1 and WP_093980368.1 | -
TKT1: Transketolase | Alpha-D-Ribose 5-phosphate + D-Xylulose 5-phosphate <-> Glyceraldehyde 3-phosphate + Sedoheptulose 7-phosphate | cytosol | 2.2.1.1 | WP_031444765.1 and WP_093980368.1 | -
PFK_3: Phosphofructokinase (s7p) | ATP + Sedoheptulose 7-phosphate -> ADP + H+ + Sedoheptulose 1,7-bisphosphate | cytosol | 2.7.1.11 | WP_093978440.1 | -
G6PBDH: Beta-D-Glucose-6-phosphate NADP+ 1-oxoreductase | Nicotinamide adenine dinucleotide phosphate + Beta D glucose 6 phosphate -> 6-phospho-D-glucono-1,5-lactone + H+ + Nicotinamide adenine dinucleotide phosphate - reduced | cytosol | 1.1.1.49 | WP_093980254.1 | -
G6PDH2r: Glucose 6-phosphate dehydrogenase | D-Glucose 6-phosphate + Nicotinamide adenine dinucleotide phosphate <-> 6-phospho-D-glucono-1,5-lactone + H+ + Nicotinamide adenine dinucleotide phosphate - reduced | cytosol | 1.1.1.49 | WP_093980254.1 | -
PGL: 6-phosphogluconolactonase | 6-phospho-D-glucono-1,5-lactone + H2O -> 6-Phospho-D-gluconate + H+ | cytosol | 3.1.1.31 | WP_093978224.1 or WP_093980253.1 | -
GND: Phosphogluconate dehydrogenase | 6-Phospho-D-gluconate + Nicotinamide adenine dinucleotide phosphate -> CO2 + Nicotinamide adenine dinucleotide phosphate - reduced + D-Ribulose 5-phosphate | cytosol | 1.1.1.44 | WP_093980255.1 | -
RPE: Ribulose 5-phosphate 3-epimerase | D-Ribulose 5-phosphate <-> D-Xylulose 5-phosphate | cytosol | 5.1.3.1 | WP_093978578.1 | -
RPI: Ribose-5-phosphate isomerase | Alpha-D-Ribose 5-phosphate <-> D-Ribulose 5-phosphate | cytosol | 5.3.1.6 | WP_031446098.1 or WP_093980273.1 | -

Genes: WP_093976906.1, WP_031442676.1, WP_093980254.1, WP_093980255.1, WP_093978440.1, WP_093978224.1, WP_093980253.1, WP_093978578.1, WP_031446098.1, WP_093980273.1, WP_093980168.1, WP_031444765.1, WP_093980368.1